Organism: Oryza sativa Kitaake
Source: MapMan bin assignment (PLAZA 5.0)

Genes assigned to this bin (1):
- OsKitaake04g224900

MapMan bin: RNA processing > RNA modification > pseudouridylation > tRNA pseudouridine synthase (Pus10)
Identifier: 16.5.3.5
Parent bin: RNA processing > RNA modification > pseudouridylation
